Organism: Wolbachia pipientis. Proteins placed by automatic annotation (unreviewed entries).

Sub-pathway: isopentenyl diphosphate from 1-deoxy-D-xylulose 5-phosphate
Step 1 of 6: 1-deoxy-D-xylulose-5-phosphate reductoisomerase (EC 1.1.1.267). Genes: dxr (BIY23_01790, A0A1E7QKK3)
  2-C-methyl-D-erythritol 4-phosphate + NADP(+) = 1-deoxy-D-xylulose 5-phosphate + NADPH + H(+) [RHEA:13717]
Step 3 of 6: 4-(cytidine 5'-diphospho)-2-C-methyl-D-erythritol kinase (EC 2.7.1.148). Genes: ispE (BIY23_00385, A0A1E7QKF4)
  4-CDP-2-C-methyl-D-erythritol + ATP = 4-CDP-2-C-methyl-D-erythritol 2-phosphate + ADP + H(+) [RHEA:18437]
Step 4 of 6: 2-C-methyl-D-erythritol 2,4-cyclodiphosphate synthase (EC 4.6.1.12); 2-C-methyl-D-erythritol 4-phosphate cytidylyltransferase (EC 2.7.7.60). Genes: ispDF (BIY23_01625, A0A1E7QL55), ispDF (BIY23_01720, A0A1E7QLJ3)
  4-CDP-2-C-methyl-D-erythritol 2-phosphate = 2-C-methyl-D-erythritol 2,4-cyclic diphosphate + CMP [RHEA:23864]
  2-C-methyl-D-erythritol 4-phosphate + CTP + H(+) = 4-CDP-2-C-methyl-D-erythritol + diphosphate [RHEA:13429]
Step 5 of 6: (E)-4-hydroxy-3-methylbut-2-enyl-diphosphate synthase (flavodoxin) (EC 1.17.7.3). Genes: ispG (BIY23_03290, A0A1E7QJA0)
  (2E)-4-hydroxy-3-methylbut-2-enyl diphosphate + oxidized [flavodoxin] + H2O + 2 H(+) = 2-C-methyl-D-erythritol 2,4-cyclic diphosphate + reduced [flavodoxin] [RHEA:43604]
Step 6 of 6: 4-hydroxy-3-methylbut-2-enyl diphosphate reductase (EC 1.17.7.4). Genes: ispH (BIY23_02420, A0A1E7QKJ3)
  isopentenyl diphosphate + 2 oxidized [2Fe-2S]-[ferredoxin] + H2O = (2E)-4-hydroxy-3-methylbut-2-enyl diphosphate + 2 reduced [2Fe-2S]-[ferredoxin] + 2 H(+) [RHEA:24488]
  dimethylallyl diphosphate + 2 oxidized [2Fe-2S]-[ferredoxin] + H2O = (2E)-4-hydroxy-3-methylbut-2-enyl diphosphate + 2 reduced [2Fe-2S]-[ferredoxin] + 2 H(+) [RHEA:24825]

Pathway: isopentenyl diphosphate biosynthesis via DXP pathway (isoprenoid biosynthesis) in Wolbachia pipientis.
